DNA replication - Chlamydia muridarum Nigg
KEGG pathway cmu03030
Organism: Chlamydia muridarum Nigg (Prokaryotes > Bacteria > Chlamydiota > Chlamydia)
Projected from a reference pathway through KEGG orthologs, so not all of it need apply to this organism.
Class: Genetic Information Processing > Replication and repair

[Genes]
- lig (TC_0423): DNA ligase [K01972; EC 6.5.1.2]
- dnaB (TC_0784): replicative DNA helicase [K02314; EC 5.6.2.3]
- TC_A03: virulence plasmid helicase pGP1-D [K02314; EC 5.6.2.3]
- dnaG (TC_0175): DNA primase [K02316; EC 2.7.7.101]
- dnaE (TC_0832): DNA polymerase III, alpha subunit [K02337; EC 2.7.7.7]
- dnaN (TC_0347): DNA polymerase III, beta subunit [K02338; EC 2.7.7.7]
- TC_0317: conserved hypothetical protein [K02340; EC 2.7.7.7]
- TC_0532: DNA polymerase III, epsilon subunit, putative [K02342; EC 2.7.7.7]
- TC_0823: DNA polymerase III, epsilon subunit, putative [K02342; EC 2.7.7.7]
- TC_0459: DNA polymerase III, tau subunit, putative [K02343; EC 2.7.7.7]
- dnaZ (TC_0611): DNA polymerase III, gamma subunit [K02343; EC 2.7.7.7]
- ssb (TC_0314): single-strand DNA-binding protein [K03111]
- rnhB-2 (TC_0298): ribonuclease HII [K03470; EC 3.1.26.4]
- rnhB-1 (TC_0276): ribonuclease HII [K03471; EC 3.1.26.4]
